A KEGG organism pathway
Organism: Sorex fumeus (smoky shrew) (Eukaryotes > Animals > Mammals > Eulipotyphla)
The steps and any description are KEGG's general ones. This genome's genes are matched to them by orthology.

Reaction sequence 1:
1. L-Tryptophan => L-Formylkynurenine. L-Tryptophan + Oxygen <=> L-Formylkynurenine (R00678, EC 1.13.11.11, 1.13.11.52). Catalysed by tryptophan 2,3-dioxygenase: TDO2 (130028346); indoleamine 2,3-dioxygenase: IDO1 (130025999), IDO2 (130026164), 130028821.
2. L-Formylkynurenine => L-Kynurenine. L-Formylkynurenine + H2O <=> Formate + L-Kynurenine (R01959, EC 3.5.1.9). Catalysed by arylformamidase: AFMID (130024742).
3. L-Kynurenine => 3-Hydroxy-L-kynurenine. L-Kynurenine + Oxygen + NADPH + H+ <=> 3-Hydroxy-L-kynurenine + NADP+ + H2O (R01960, EC 1.14.13.9). Catalysed by kynurenine 3-monooxygenase: KMO (130046203).
4. 3-Hydroxy-L-kynurenine => 3-Hydroxyanthranilate. 3-Hydroxy-L-kynurenine + H2O <=> 3-Hydroxyanthranilate + L-Alanine (R02668, EC 3.7.1.3). Catalysed by kynureninase: KYNU (130026926).
5. 3-Hydroxyanthranilate => 2-Amino-3-carboxymuconate semialdehyde. 3-Hydroxyanthranilate + Oxygen <=> 2-Amino-3-carboxymuconate semialdehyde (R02665, EC 1.13.11.6). Catalysed by 3-hydroxyanthranilate 3,4-dioxygenase: HAAO (130038717).
6. 2-Amino-3-carboxymuconate semialdehyde => 2-Aminomuconate semialdehyde. 2-Amino-3-carboxymuconate semialdehyde <=> 2-Aminomuconate semialdehyde + CO2 (R04323, EC 4.1.1.45). Catalysed by aminocarboxymuconate-semialdehyde decarboxylase: ACMSD (130026912).
7. 2-Aminomuconate semialdehyde => 2-Aminomuconate. 2-Aminomuconate semialdehyde + NAD+ + H2O <=> 2-Aminomuconate + H+ + NADH (R03889, EC 1.2.1.32). Catalysed by aminomuconate-semialdehyde dehydrogenase: ALDH8A1 (130034384).

Reaction sequence 2:
1. L-Tryptophan => 5-Hydroxy-L-tryptophan. Tetrahydrobiopterin + L-Tryptophan + Oxygen <=> 5-Hydroxy-L-tryptophan + Dihydrobiopterin + H2O (R01814, EC 1.14.16.4). Catalysed by tryptophan 5-monooxygenase: TPH2 (130038974), TPH1 (130045420).
2. 5-Hydroxy-L-tryptophan => Serotonin. 5-Hydroxy-L-tryptophan <=> Serotonin + CO2 (R02701, EC 4.1.1.28). Catalysed by aromatic-L-amino-acid/L-tryptophan decarboxylase: DDC (130045226).
3. Serotonin => N-Acetylserotonin. Acetyl-CoA + Serotonin <=> CoA + N-Acetylserotonin (R02911, EC 2.3.1.87). Catalysed by arylalkylamine N-acetyltransferase: AANAT (130024663).
4. N-Acetylserotonin => Melatonin. S-Adenosyl-L-methionine + N-Acetylserotonin <=> S-Adenosyl-L-homocysteine + Melatonin (R03130, EC 2.1.1.4). Catalysed by acetylserotonin O-methyltransferase: ASMT (130018941).

Further reactions:
- L-Tryptophan => Tryptamine. L-Tryptophan <=> Tryptamine + CO2 (R00685, EC 4.1.1.105, 4.1.1.28). Catalysed by aromatic-L-amino-acid/L-tryptophan decarboxylase: DDC.
- 3-Hydroxyanthranilate => Cinnavalininate. 2 3-Hydroxyanthranilate + 4 Oxygen <=> Cinnavalininate + 2 Superoxide + 2 Hydrogen peroxide + 2 H+ (R02670, EC 1.11.1.6). Catalysed by catalase: CAT (130043619).
- Indole-3-acetaldehyde => Indole-3-acetate. Indole-3-acetaldehyde + NAD+ + H2O <=> Indole-3-acetate + NADH + H+ (R02678, EC 1.2.1.3). Catalysed by aldehyde dehydrogenase (NAD+): ALDH2 (130016493), ALDH1B1 (130026330), ALDH16A1 (130043835), ALDH3A2 (130044223); aldehyde dehydrogenase family 9 member A1: ALDH9A1 (130018804); aldehyde dehydrogenase family 7 member A1: ALDH7A1 (130032795).
- L-Tryptophan => Indolepyruvate. L-Tryptophan + H2O + Oxygen <=> Indolepyruvate + Ammonia + Hydrogen peroxide (R00677, EC 1.4.3.2). Catalysed by L-amino-acid oxidase: IL4I1 (130043310).
- L-Formylkynurenine => Formylanthranilate. L-Formylkynurenine + H2O <=> Formylanthranilate + L-Alanine (R03936, EC 3.7.1.3). Catalysed by kynureninase: KYNU.
- Formylanthranilate => Anthranilate. Formylanthranilate + H2O <=> Formate + Anthranilate (R00988, EC 3.5.1.9). Catalysed by arylformamidase: AFMID.
- L-Kynurenine => Anthranilate. L-Kynurenine + H2O <=> Anthranilate + L-Alanine (R00987, EC 3.7.1.3). Catalysed by kynureninase: KYNU.
- L-Kynurenine => 4-(2-Aminophenyl)-2,4-dioxobutanoate. L-Kynurenine + 2-Oxoglutarate <=> 4-(2-Aminophenyl)-2,4-dioxobutanoate + L-Glutamate (R01956, EC 2.6.1.7). Catalysed by kynurenine---oxoglutarate transaminase / cysteine-S-conjugate beta-lyase / glutamine---phenylpyruvate transaminase: KYAT1 (130017989), KYAT3 (130031693); kynurenine/2-aminoadipate aminotransferase: AADAT (130023770).
- 3-Hydroxy-L-kynurenine => 4-(2-Amino-3-hydroxyphenyl)-2,4-dioxobutanoate. 3-Hydroxy-L-kynurenine + 2-Oxoglutarate <=> 4-(2-Amino-3-hydroxyphenyl)-2,4-dioxobutanoate + L-Glutamate (R04171, EC 2.6.1.7). Catalysed by kynurenine---oxoglutarate transaminase / cysteine-S-conjugate beta-lyase / glutamine---phenylpyruvate transaminase: KYAT1, KYAT3; kynurenine/2-aminoadipate aminotransferase: AADAT.
- 3-Hydroxykynurenamine => 4,8-Dihydroxyquinoline. 3-Hydroxykynurenamine + Oxygen <=> 4,8-Dihydroxyquinoline + Ammonia + Hydrogen peroxide (R04907, EC 1.4.3.4). Catalysed by monoamine oxidase: MAOB (130039305), 130039340.
- 2-Oxoadipate => Glutaryl-CoA. 2-Oxoadipate + CoA + NAD+ <=> Glutaryl-CoA + CO2 + NADH + H+ (R01933, EC 1.2.1.-). Catalysed by dihydrolipoyl dehydrogenase: DLD (130027341); 2-oxoglutarate dehydrogenase E2 component (dihydrolipoamide succinyltransferase): DLST (130041389); 2-oxoadipate dehydrogenase E1 component: DHTKD1 (130024058).
- Glutaryl-CoA => Crotonoyl-CoA. Glutaryl-CoA + Electron-transferring flavoprotein <=> Crotonoyl-CoA + Reduced electron-transferring flavoprotein + CO2 (R02488, EC 1.3.8.6). Catalysed by glutaryl-CoA dehydrogenase: GCDH (130028610).
- Crotonoyl-CoA => (S)-3-Hydroxybutanoyl-CoA. (S)-3-Hydroxybutanoyl-CoA <=> Crotonoyl-CoA + H2O (R03026, EC 4.2.1.17). Catalysed by enoyl-CoA hydratase: ECHS1 (130015951); enoyl-CoA hydratase / 3-hydroxyacyl-CoA dehydrogenase / 3,2-trans-enoyl-CoA isomerase: EHHADH (130030528); enoyl-CoA hydratase / long-chain 3-hydroxyacyl-CoA dehydrogenase: HADHA (130031643).
- (S)-3-Hydroxybutanoyl-CoA => Acetoacetyl-CoA. (S)-3-Hydroxybutanoyl-CoA + NAD+ <=> Acetoacetyl-CoA + NADH + H+ (R01975, EC 1.1.1.35). Catalysed by 3-hydroxyacyl-CoA dehydrogenase: HADH (130023660); enoyl-CoA hydratase / 3-hydroxyacyl-CoA dehydrogenase / 3,2-trans-enoyl-CoA isomerase: EHHADH.
- Acetoacetyl-CoA => Acetyl-CoA. 2 Acetyl-CoA <=> CoA + Acetoacetyl-CoA (R00238, EC 2.3.1.9). Catalysed by acetyl-CoA C-acetyltransferase: ACAT1 (130016889), ACAT2 (130034487), 130034488.
- 5-Hydroxy-L-tryptophan => 5-Hydroxy-N-formylkynurenine. 5-Hydroxy-L-tryptophan + Oxygen <=> 5-Hydroxy-N-formylkynurenine (R02702, EC 1.13.11.52). Catalysed by indoleamine 2,3-dioxygenase: IDO1, IDO2, 130028821.
- 5-Hydroxy-N-formylkynurenine => 5-Hydroxykynurenine. 5-Hydroxy-N-formylkynurenine + H2O <=> 5-Hydroxykynurenine + Formate (R04911, EC 3.5.1.9). Catalysed by arylformamidase: AFMID.
- 5-Hydroxykynurenine => 5-Hydroxykynurenamine. 5-Hydroxykynurenamine + CO2 <=> 5-Hydroxykynurenine (R04909, EC 4.1.1.28). Catalysed by aromatic-L-amino-acid/L-tryptophan decarboxylase: DDC.
- 5-Hydroxykynurenamine => 4,6-Dihydroxyquinoline. 5-Hydroxykynurenamine + H2O + Oxygen <=> 4,6-Dihydroxyquinoline + Ammonia + Hydrogen peroxide + H2O (R04908, EC 1.4.3.4). Catalysed by monoamine oxidase: MAOB, 130039340.
- Serotonin => 5-Hydroxyindoleacetaldehyde. Serotonin + H2O + Oxygen <=> 5-Hydroxyindoleacetaldehyde + Ammonia + Hydrogen peroxide (R02908, EC 1.4.3.4). Catalysed by monoamine oxidase: MAOB, 130039340.
- 5-Hydroxyindoleacetaldehyde => 5-Hydroxyindoleacetate. 5-Hydroxyindoleacetaldehyde + NAD+ + H2O <=> 5-Hydroxyindoleacetate + H+ + NADH (R04903, EC 1.2.1.3). Catalysed by aldehyde dehydrogenase (NAD+): ALDH2, ALDH1B1, ALDH16A1, ALDH3A2; aldehyde dehydrogenase family 9 member A1: ALDH9A1; aldehyde dehydrogenase family 7 member A1: ALDH7A1.
- 5-Hydroxyindoleacetate => 5-Methoxyindoleacetate. S-Adenosyl-L-methionine + 5-Hydroxyindoleacetate <=> S-Adenosyl-L-homocysteine + 5-Methoxyindoleacetate (R04905, EC 2.1.1.4). Catalysed by acetylserotonin O-methyltransferase: ASMT.
- 5-Hydroxyindoleacetaldehyde => 5-Hydroxyindoleacetate. 5-Hydroxyindoleacetaldehyde + Oxygen + H2O <=> 5-Hydroxyindoleacetate + Hydrogen peroxide (R04904, EC 1.2.3.1). Catalysed by aldehyde oxidase: 130021015, 130021016, AOX1 (130021027).
- Serotonin => Formyl-5-hydroxykynurenamine. Serotonin + Oxygen <=> Formyl-5-hydroxykynurenamine (R02909, EC 1.13.11.52). Catalysed by indoleamine 2,3-dioxygenase: IDO1, IDO2, 130028821.
- Serotonin => N-Methylserotonin. S-Adenosyl-L-methionine + Serotonin <=> S-Adenosyl-L-homocysteine + N-Methylserotonin (R02910, EC 2.1.1.49). Catalysed by methyltransferase: 130027518, 130027664.
- Melatonin => Formyl-N-acetyl-5-methoxykynurenamine. Melatonin + Oxygen <=> Formyl-N-acetyl-5-methoxykynurenamine (R03628, EC 1.13.11.52). Catalysed by indoleamine 2,3-dioxygenase: IDO1, IDO2, 130028821.
- Melatonin => 6-Hydroxymelatonin. Melatonin + [Reduced NADPH---hemoprotein reductase] + Oxygen <=> 6-Hydroxymelatonin + [Oxidized NADPH---hemoprotein reductase] + H2O (R03629, EC 1.14.14.1). Catalysed by cytochrome P450 family 1 subfamily A1: 130036867; cytochrome P450 family 1 subfamily A2: 130036863; cytochrome P450 family 1 subfamily B1: 130020117.
- Tryptamine => Indole-3-acetaldehyde. Tryptamine + H2O + Oxygen <=> Indole-3-acetaldehyde + Ammonia + Hydrogen peroxide (R02173, EC 1.4.3.22, 1.4.3.4). Catalysed by monoamine oxidase: MAOB, 130039340; diamine oxidase: AOC1 (130016036).
- Tryptamine => N-Methyltryptamine. S-Adenosyl-L-methionine + Tryptamine <=> S-Adenosyl-L-homocysteine + N-Methyltryptamine (R02174, EC 2.1.1.49). Catalysed by methyltransferase: 130027518, 130027664.

Name of this pathway: Tryptophan metabolism - Sorex fumeus (smoky shrew)
KEGG pathway sfum00380
Class: Metabolism > Amino acid metabolism

Modules complete in this genome:
- Melatonin biosynthesis, animals, tryptophan => serotonin => melatonin (M00037)
- Tryptophan metabolism, tryptophan => kynurenine => 2-aminomuconate (M00038)
- NAD biosynthesis, tryptophan => quinolinate => NAD (M00912)
